Synthesis and degradation of ketone bodies in Accumulibacter phosphatis (strain UW-1)
Subsystem of Path2Models BMID000000140997, a genome-scale metabolic model of Accumulibacter phosphatis (strain UW-1). It holds 2 reactions and 4 genes.
The model assigns no subsystems; reactions are grouped by the KEGG pathway of their KEGG reaction, so a group may be only a fragment of its pathway. Arrows are two-way because the pipeline did not curate directions.

- CoA + acetoacetyl-CoA(4-) <-> 2 acetyl-CoA(4-) in the intracellular. Acetyl-CoA:acetyl-CoA C-acetyltransferase (EC 2.3.1.16, 2.3.1.9), encoded by CAP2UW1_2144 or CAP2UW1_3189 or CAP2UW1_3463.
- acetoacetate + acetyl-CoA(4-) <-> (3S)-3-hydroxy-3-methylglutaryl-CoA(5-) in the intracellular. (S)-3-hydroxy-3-methylglutaryl-CoA acetoacetate-lyase (acetyl-CoA-forming) (EC 4.1.3.4), encoded by CAP2UW1_4325.